Multi-process regulation > SnRK1-kinase regulatory system > SnRK1-activating protein kinase (GRIK)
Triticum aestivum, MapMan bin assignment (PLAZA 5.0)

Identifier: 27.3.2
Parent bin: Multi-process regulation > SnRK1-kinase regulatory system

Genes assigned to this bin (6):
- LOC123071052 (serine/threonine-protein kinase GRIK1)
- LOC123087110 (serine/threonine-protein kinase GRIK1)
- LOC123090851 (serine/threonine-protein kinase GRIK1)
- LOC123095868 (serine/threonine-protein kinase GRIK1)
- LOC123149950 (serine/threonine-protein kinase GRIK1)
- LOC123183421 (serine/threonine-protein kinase GRIK1)
